# Amino acid metabolism > biosynthesis > pyruvate family > pyruvate-derived amino acids > leucine > isopropylmalate isomerase heterodimer > large subunit

Organism: Glycine max
Source: MapMan bin assignment (PLAZA 5.0)

Genes assigned to this bin (3):
- LOC100780547 (3-isopropylmalate dehydratase large subunit, chloroplastic)
- LOC100787098 (3-isopropylmalate dehydratase large subunit, chloroplastic)
- LOC100811656 (3-isopropylmalate dehydratase large subunit, chloroplastic)

Identifier: 4.1.3.2.5.2.1
Parent bin: Amino acid metabolism > biosynthesis > pyruvate family > pyruvate-derived amino acids > leucine > isopropylmalate isomerase heterodimer
